N(7)-methylguanine-tRNA biosynthesis in Pseudomonas berkeleyensis

Class: tRNA modification. Proteins placed by automatic annotation (unreviewed entries).

Member: tRNA (guanine(46)-N(7))-methyltransferase (EC 2.1.1.33). Genes: trmB (HS968_23475, A0A7G5DMG8)
  guanosine(46) in tRNA + S-adenosyl-L-methionine = N(7)-methylguanosine(46) in tRNA + S-adenosyl-L-homocysteine [RHEA:42708]
